MapMan bin: Protein modification > phosphorylation > protein aspartate phosphatase superfamily > FCP phosphatase families > subcluster E phosphatase
Species: Arabidopsis thaliana
Database: MapMan bin assignment (MapMan store resource 532)
Identifier: 18.4.26.1.3
Parent bin: Protein modification > phosphorylation > protein aspartate phosphatase superfamily > FCP phosphatase families

Genes assigned to this bin (1):
- AT3G55960 (Haloacid dehalogenase-like hydrolase (HAD) superfamily protein)
